L-valine biosynthesis in Streptosporangium subroseum

Class: Amino-acid biosynthesis. Proteins placed by automatic annotation (unreviewed entries).

Sub-pathway: L-valine from pyruvate
Step 1 of 4: acetolactate synthase (EC 2.2.1.6). Genes: SAMN05216276_101644 (A0A239HEM1), SAMN05216276_101645 (A0A239HEP1)
  2 pyruvate + H(+) = (2S)-2-acetolactate + CO2 [RHEA:25249]
Step 2 of 4: ketol-acid reductoisomerase (NADP(+)) (EC 1.1.1.86); ketol-acid reductoisomerase [NAD(P)(+)] (EC 1.1.1.383). Genes: ilvC (SAMN05216276_101643, A0A239HBF3)
  (2R)-2,3-dihydroxy-3-methylbutanoate + NADP(+) = (2S)-2-acetolactate + NADPH + H(+) [RHEA:22068]
  (2R,3R)-2,3-dihydroxy-3-methylpentanoate + NADP(+) = (S)-2-ethyl-2-hydroxy-3-oxobutanoate + NADPH + H(+) [RHEA:13493]
Step 3 of 4: dihydroxy-acid dehydratase (EC 4.2.1.9). Genes: ilvD (SAMN05216276_102637, A0A239K9T7)
  (2R)-2,3-dihydroxy-3-methylbutanoate = 3-methyl-2-oxobutanoate + H2O [RHEA:24809]
  (2R,3R)-2,3-dihydroxy-3-methylpentanoate = (S)-3-methyl-2-oxopentanoate + H2O [RHEA:27694]
Step 4 of 4: branched-chain-amino-acid transaminase (EC 2.6.1.42). Genes: SAMN05216276_101621 (A0A239HA70)
  L-isoleucine + 2-oxoglutarate = (S)-3-methyl-2-oxopentanoate + L-glutamate [RHEA:24801]
  L-valine + 2-oxoglutarate = 3-methyl-2-oxobutanoate + L-glutamate [RHEA:24813]
  L-leucine + 2-oxoglutarate = 4-methyl-2-oxopentanoate + L-glutamate [RHEA:18321]
